Gluconeogenesis in Leptospira johnsonii

Class: Carbohydrate biosynthesis. Proteins placed by automatic annotation (unreviewed entries).

Member: glucose-6-phosphate isomerase (EC 5.3.1.9). Genes: pgi (LPTSP1_21800, A0A2P2D3F0)
  alpha-D-glucose 6-phosphate = beta-D-fructose 6-phosphate [RHEA:11816]
Member: triose-phosphate isomerase (EC 5.3.1.1). Genes: tpiA (LPTSP1_09760, A0A2P2D022)
  D-glyceraldehyde 3-phosphate = dihydroxyacetone phosphate [RHEA:18585]
Member: phosphoenolpyruvate carboxykinase (ATP) (EC 4.1.1.49). Genes: pckA (LPTSP1_25080, A0A2P2D4D5)
  oxaloacetate + ATP = phosphoenolpyruvate + ADP + CO2 [RHEA:18617]
